Organism: Plectonema cf. radiosum LEGE 06105. Proteins placed by automatic annotation (unreviewed entries).

Member: N-acetylmuramic acid 6-phosphate etherase (EC 4.2.1.126). Genes: murQ (IQ247_12795, A0A8J7F7M1)
  N-acetyl-D-muramate 6-phosphate + H2O = N-acetyl-D-glucosamine 6-phosphate + (R)-lactate [RHEA:26410]

Pathway: N-acetylmuramate degradation (amino-sugar metabolism) in Plectonema cf. radiosum LEGE 06105.
